L-aspartate degradation I

Organism: Chromochloris zofingiensis
Source: CzofingiensisCyc enzyme list, placed on PMN pathways by enzyme name (computationally predicted pathway/genome database)

Reaction steps:
1. L-aspartate + 2-oxoglutarate <=> oxaloacetate + L-glutamate (EC 2.6.1.1; ASPAMINOTRANS-RXN)
   enzyme: aspartate transaminase, encoded by Cz04g01240, Cz03g00170, Cz09g17140, Cz09g17150, Cz04g37020, Cz08g17080

Genes (6): Cz04g01240, Cz03g00170, Cz09g17140, Cz09g17150, Cz04g37020, Cz08g17080

Identifier: ASPARTATE-DEG1-PWY
Pathway class: L-aspartate Degradation
Evidence in the reference record: computational

Summary (from the reference record of this pathway):
In prokaryotes and eukaryotes the four-carbon amino acid aspartate is converted to the corresponding keto acid oxaloacetate by transamination using α-ketoglutarate as acceptor of the amino group. This reversible reaction also biosynthesizes aspartate (see pathway L-aspartate biosynthesis). Oxaloacetate is a tricarboxylic acid (TCA) cycle intermediate, as shown in the pathway link. Oxaloacetate can also be converted by phosphoenolpyruvate carboxykinase to phosphoenolpyruvate for use in gluconeogenesis (see pathway gluconeogenesis I). Aspartate is therefore a link between amino acid and carbohydrate metabolism. In addition, aspartate is a precursor for the biosynthesis of many other compounds including lysine, threonine, methionine and NAD+ (see aspartate superpathway and L-aspartate biosynthesis).

There are also several other routes for aspartate degradation. In mammals and most land vertebrates, aspartate can be degraded by entering the urea cycle at the point of citrulline, and is ultimately converted to fumarate (see pathway urea cycle). In another eukaryotic route, aspartate is degraded to malate as part of the reversible malate-aspartate shuttle found in liver, heart and kidney. This is one of several shuttle mechanisms used to transfer electrons from cytosolic NADH produced by glycolysis into the mitochondrion, because NADH itself cannot cross the inner mitochondrial membrane (see pathway L-aspartate degradation II). In prokaryotes, aspartate can be degraded to fumarate by aspartate ammonia-lyase (see pathway L-glutamate degradation II). [Voet04] [Gottschalk86] [Salway04a]
